Organism: Novosphingobium silvae. Proteins placed by automatic annotation (unreviewed entries).

Sub-pathway: XMP from IMP
Step 1 of 1: IMP dehydrogenase (EC 1.1.1.205). Genes: guaB (GR702_10690, A0A7X4GGL3)
  IMP + NAD(+) + H2O = XMP + NADH + H(+) [RHEA:11708]

Pathway: XMP biosynthesis via de novo pathway (purine metabolism) in Novosphingobium silvae.
